Folate biosynthesis - Bradyrhizobium daqingense
KEGG pathway bdg00790
Organism: Bradyrhizobium daqingense (Prokaryotes > Bacteria > Alphaproteobacteria > Bradyrhizobium)
Projected from a reference pathway through KEGG orthologs, so not all of it need apply to this organism.
Only part of this genome's gene assignments is listed here.
Class: Metabolism > Metabolism of cofactors and vitamins

PreQ1 biosynthesis, GTP => 7-Aminomethyl-7-deazaguanine (module M00988, complete in this genome)
1) GTP => Formamidopyrimidine nucleoside triphosphate. GTP + H2O <=> Formamidopyrimidine nucleoside triphosphate (R00428, EC 3.5.4.16). Catalysed by GTP cyclohydrolase IA: folE (LPJ38_17915), folE (LPJ38_29710).
2) Formamidopyrimidine nucleoside triphosphate => 2,5-Diaminopyrimidine nucleoside triphosphate. Formamidopyrimidine nucleoside triphosphate + H2O <=> 2,5-Diaminopyrimidine nucleoside triphosphate + Formate (R05046, EC 3.5.4.16). Catalysed by GTP cyclohydrolase IA: folE.
3) 2,5-Diaminopyrimidine nucleoside triphosphate <=> 2,5-Diamino-6-(5'-triphosphoryl-3',4'-trihydroxy-2'-oxopentyl)-amino-4-oxopyrimidine (R05048, EC 3.5.4.16). Catalysed by GTP cyclohydrolase IA: folE.
4) 2,5-Diamino-6-(5'-triphosphoryl-3',4'-trihydroxy-2'-oxopentyl)-amino-4-oxopyrimidine => 7,8-Dihydroneopterin 3'-triphosphate. 7,8-Dihydroneopterin 3'-triphosphate + H2O <=> 2,5-Diamino-6-(5'-triphosphoryl-3',4'-trihydroxy-2'-oxopentyl)-amino-4-oxopyrimidine (R04639, EC 3.5.4.16). Catalysed by GTP cyclohydrolase IA: folE.
5) 7,8-Dihydroneopterin 3'-triphosphate => 6-Carboxy-5,6,7,8-tetrahydropterin. 7,8-Dihydroneopterin 3'-triphosphate + H2O <=> 6-Carboxy-5,6,7,8-tetrahydropterin + Acetaldehyde + Triphosphate (R09959, EC 4.1.2.50). Catalysed by 6-pyruvoyltetrahydropterin/6-carboxytetrahydropterin synthase: LPJ38_15195.
6) 6-Carboxy-5,6,7,8-tetrahydropterin => 7-Carboxy-7-carbaguanine. 6-Carboxy-5,6,7,8-tetrahydropterin <=> 7-Carboxy-7-carbaguanine + Ammonia (R10002, EC 4.3.99.3). Catalysed by 7-carboxy-7-deazaguanine synthase: queE (LPJ38_15200).
7) 7-Carboxy-7-carbaguanine => 7-Cyano-7-carbaguanine. 2 ATP + Ammonia + 7-Carboxy-7-carbaguanine <=> 2 AMP + 2 Diphosphate + 7-Cyano-7-carbaguanine (R09978, EC 6.3.4.20). Catalysed by 7-cyano-7-deazaguanine synthase: queC (LPJ38_24530).
8) 7-Cyano-7-carbaguanine => 7-Aminomethyl-7-carbaguanine. 7-Aminomethyl-7-carbaguanine + 2 NADP+ <=> 7-Cyano-7-carbaguanine + 2 NADPH + 2 H+ (R07605, EC 1.7.1.13). Catalysed by 7-cyano-7-deazaguanine reductase: queF (LPJ38_25765).

Tetrahydrofolate biosynthesis, GTP => THF (module M00126, partly present)
1) GTP => Formamidopyrimidine nucleoside triphosphate. Reaction R00428 (folE), as in step 1 of module M00988.
2) Formamidopyrimidine nucleoside triphosphate => 2,5-Diaminopyrimidine nucleoside triphosphate. Reaction R05046 (folE), as in step 2 of module M00988.
3) 2,5-Diaminopyrimidine nucleoside triphosphate => 2,5-Diamino-6-(5'-triphosphoryl-3',4'-trihydroxy-2'-oxopentyl)-amino-4-oxopyrimidine. Reaction R05048 (folE), as in step 3 of module M00988.
4) 2,5-Diamino-6-(5'-triphosphoryl-3',4'-trihydroxy-2'-oxopentyl)-amino-4-oxopyrimidine => 7,8-Dihydroneopterin 3'-triphosphate. Reaction R04639 (folE), as in step 4 of module M00988.
5) 7,8-Dihydroneopterin 3'-triphosphate => Dihydroneopterin phosphate. Reaction R04638.
6) Dihydroneopterin phosphate => 7,8-Dihydroneopterin. Reaction R04621.
  Alternative to steps 5-6: 7,8-Dihydroneopterin 3'-triphosphate => 7,8-Dihydroneopterin. 7,8-Dihydroneopterin 3'-triphosphate + 3 H2O <=> 7,8-Dihydroneopterin + 3 Orthophosphate (R04620, EC 3.1.3.1). Catalysed by alkaline phosphatase: LPJ38_04930; alkaline phosphatase D: LPJ38_04870, LPJ38_15895.
7) 7,8-Dihydroneopterin => 6-(Hydroxymethyl)-7,8-dihydropterin. 7,8-Dihydroneopterin <=> Glycolaldehyde + 6-(Hydroxymethyl)-7,8-dihydropterin (R03504, EC 4.1.2.25). Catalysed by 7,8-dihydroneopterin aldolase/epimerase/oxygenase: folB (LPJ38_18270).
8) 6-(Hydroxymethyl)-7,8-dihydropterin => 6-Hydroxymethyl-7,8-dihydropterin diphosphate. ATP + 6-(Hydroxymethyl)-7,8-dihydropterin <=> AMP + 6-Hydroxymethyl-7,8-dihydropterin diphosphate (R03503, EC 2.7.6.3). Catalysed by 2-amino-4-hydroxy-6-hydroxymethyldihydropteridine diphosphokinase: folK (LPJ38_18265).
9) From the product of step 7: 6-(Hydroxymethyl)-7,8-dihydropterin => Dihydropteroate. 6-(Hydroxymethyl)-7,8-dihydropterin + 4-Aminobenzoate <=> Dihydropteroate + H2O (R03066, EC 2.5.1.15). Catalysed by dihydropteroate synthase: folP (LPJ38_18275).
10) From the product of step 8: 6-Hydroxymethyl-7,8-dihydropterin diphosphate => Dihydropteroate. 6-Hydroxymethyl-7,8-dihydropterin diphosphate + 4-Aminobenzoate <=> Diphosphate + Dihydropteroate (R03067, EC 2.5.1.15). Catalysed by dihydropteroate synthase: folP.
11) Dihydropteroate => Dihydrofolate. Reaction R02237.
12) Dihydrofolate <=> Tetrahydrofolate. Reaction R00936 or R00939.

Further reactions
  GTP => 2,5-Diamino-6-(5-phospho-D-ribosylamino)pyrimidin-4(3H)-one. GTP + 4 H2O <=> Formate + 2,5-Diamino-6-(5-phospho-D-ribosylamino)pyrimidin-4(3H)-one + 2 Orthophosphate (R00425, EC 3.5.4.25). Catalysed by 3,4-dihydroxy 2-butanone 4-phosphate synthase / GTP cyclohydrolase II: ribB (LPJ38_15935).
  7,8-Dihydroneopterin 3'-triphosphate => 6-Pyruvoyltetrahydropterin. 7,8-Dihydroneopterin 3'-triphosphate <=> 6-Pyruvoyltetrahydropterin + Triphosphate (R04286, EC 4.2.3.12). Catalysed by 6-pyruvoyltetrahydropterin/6-carboxytetrahydropterin synthase: LPJ38_15195.
  GTP => (8S)-3',8-Cyclo-7,8-dihydroguanosine 5'-triphosphate. GTP + S-Adenosyl-L-methionine + Reduced acceptor <=> (8S)-3',8-Cyclo-7,8-dihydroguanosine 5'-triphosphate + 5'-Deoxyadenosine + L-Methionine + Acceptor (R09394, EC 4.1.99.22). Catalysed by GTP 3',8-cyclase: moaA (LPJ38_20980).
  (8S)-3',8-Cyclo-7,8-dihydroguanosine 5'-triphosphate => Precursor Z. (8S)-3',8-Cyclo-7,8-dihydroguanosine 5'-triphosphate + H2O <=> Precursor Z + Diphosphate (R11372, EC 4.6.1.17). Catalysed by cyclic pyranopterin monophosphate synthase: moaC (LPJ38_25830).
  Molybdopterin => Adenylated molybdopterin. ATP + Molybdopterin <=> Diphosphate + Adenylated molybdopterin (R09726, EC 2.7.7.75). Catalysed by molybdopterin adenylyltransferase: moaB (LPJ38_15350).
  7,8-Dihydroneopterin => 7,8-Dihydroxanthopterin. 7,8-Dihydroneopterin + Oxygen <=> 7,8-Dihydroxanthopterin + Formate + Glycolaldehyde (R11037, EC 1.13.11.81). Catalysed by 7,8-dihydroneopterin aldolase/epimerase/oxygenase: folB.
  7,8-Dihydroneopterin <=> 7,8-Dihydromonapterin (R11073, EC 5.1.99.8). Catalysed by 7,8-dihydroneopterin aldolase/epimerase/oxygenase: folB.
  4a-Hydroxytetrahydrobiopterin => Dihydrobiopterin. 4a-Hydroxytetrahydrobiopterin <=> Dihydrobiopterin + H2O (R04734, EC 4.2.1.96). Catalysed by 4a-hydroxytetrahydrobiopterin dehydratase: LPJ38_04880.
  Molybdoenzyme molybdenum cofactor => Guanylyl molybdenum cofactor. Molybdoenzyme molybdenum cofactor + GTP <=> Guanylyl molybdenum cofactor + Diphosphate (R11581, EC 2.7.7.77). Catalysed by molybdenum cofactor guanylyltransferase: mobA (LPJ38_34680).
  Chorismate => 4-Amino-4-deoxychorismate. Chorismate + L-Glutamine <=> 4-Amino-4-deoxychorismate + L-Glutamate (R01716, EC 2.6.1.85). Catalysed by para-aminobenzoate synthetase component I: pabB (LPJ38_35645).

Modules complete in this genome
  PreQ1 biosynthesis, GTP => 7-Aminomethyl-7-deazaguanine (M00988)
